Biotin metabolism in Variovorax paradoxus H108
Subsystem of AGORA2 Variovorax paradoxus H108, a genome-scale metabolic model of Variovorax paradoxus H108, version 2.01. It holds 3 reactions and 10 genes.

reaction | equation | compartment | EC | gene rule | PMID
AMAOTr: adenosylmethionine-8-amino-7-oxononanoate transaminase | 8-Amino-7-oxononanoate + S-Adenosyl-L-methionine <-> S-Adenosyl-4-methylthio-2-oxobutanoate + 7,8-Diaminononanoate | cytosol | 2.6.1.62 | APR47_RS22255 or APR47_RS04400 or APR47_RS01385 | -
BTNCLi: biotin-carboxyl-carrier-protein:carbon-dioxide ligase (ADP-forming) | Holocarboxylase (biotin covalent bound to Lys residue of apoC) + ATP + Bicarbonate -> ADP + Carboxybiotin-carboxyl-carrier protein + H+ + phosphate | cytosol | - | APR47_RS28225 and unknown genes and (APR47_RS36080 or APR47_RS28220 or APR47_RS25025 or APR47_RS02035 or APR47_RS12715) | -
BTS4: Biotin synthase | S-Adenosyl-L-methionine + Dethiobiotin + Sulfur -> Biotin + 5-Deoxyadenosine + H+ + L-methionine | cytosol | 2.8.1.6 | APR47_RS18895 | -